DTTP biosynthesis in Chloebia gouldiae

Class: Pyrimidine metabolism. Proteins placed by automatic annotation (unreviewed entries).

Member: thymidylate synthase (EC 2.1.1.45). Genes: DV515_00000183 (A0A3L8T202)
  dUMP + (6R)-5,10-methylene-5,6,7,8-tetrahydrofolate = 7,8-dihydrofolate + dTMP [RHEA:12104]
